Pathway: Glycerolipid metabolism - Setaria italica (foxtail millet)
KEGG pathway sita00561
Organism: Setaria italica (foxtail millet) (Eukaryotes > Plants > Monocots > Grass family)
Derived from the reference map by orthology, which does not show that the pathway is active here.
Class: Metabolism > Lipid metabolism

[Triacylglycerol biosynthesis (module M00089, complete in this genome)]
Step 1: sn-Glycerol 3-phosphate => 1-Acyl-sn-glycerol 3-phosphate. sn-Glycerol 3-phosphate + Acyl-CoA <=> 1-Acyl-sn-glycerol 3-phosphate + CoA (R00851, EC 2.3.1.15). Catalysed by glycerol-3-phosphate O-acyltransferase: 101762157; glycerol-3-phosphate O-acyltransferase 3/4: 101778075; glycerol-3-phosphate acyltransferase: 101774968, 101757169, 101764489, 101774962, 101759630, 101770971, 101771762, 101757809, 101761462, 101763164, 101762131, 101785157.
Step 2: 1-Acyl-sn-glycerol 3-phosphate => Phosphatidate. Phosphatidate + CoA <=> 1-Acyl-sn-glycerol 3-phosphate + Acyl-CoA (R02241, EC 2.3.1.51). Catalysed by 1-acyl-sn-glycerol-3-phosphate acyltransferase: 101777836; lysocardiolipin and lysophospholipid acyltransferase: 101761251, 101783877; lysophospholipid acyltransferase: 101786495; lysophosphatidic acid acyltransferase / lysophosphatidylinositol acyltransferase: 101764153; TAG lipase / steryl ester hydrolase / phospholipase A2 / LPA acyltransferase: 101775418, 101756741.
Step 3: Phosphatidate => 1,2-Diacyl-sn-glycerol. Phosphatidate + H2O <=> 1,2-Diacyl-sn-glycerol + Orthophosphate (R02239, EC 3.1.3.4). Catalysed by phosphatidate phosphatase LPIN: 101775774, 101759690; diacylglycerol diphosphate phosphatase / phosphatidate phosphatase: 101766426, 101778524, 101778548, 101779236, 101768991, 101782102, 101781369, 101771874.
Step 4: 1,2-Diacyl-sn-glycerol => Triacylglycerol. Triacylglycerol + CoA <=> 1,2-Diacyl-sn-glycerol + Acyl-CoA (R02251, EC 2.3.1.20). Catalysed by diacylglycerol O-acyltransferase 1: 101778658, 101759157; diacylglycerol O-acyltransferase 2, plant: 101754473, 101778980; diacylglycerol O-acyltransferase 3, plant: 101768353; diacylglycerol/phytol O-acyltransferase: 101755026, 101757133.

[Acylglycerol degradation (module M00098, complete in this genome)]
Step 1: Triacylglycerol => 1,2-Diacyl-sn-glycerol. Triacylglycerol + H2O <=> 1,2-Diacyl-sn-glycerol + Fatty acid (R02250, EC 3.1.1.3). Catalysed by TAG lipase / steryl ester hydrolase / phospholipase A2 / LPA acyltransferase: 101775418, 101756741.
Step 2: 1,2-Diacyl-sn-glycerol => 1-Acylglycerol. 1,2-Diacyl-sn-glycerol + H2O <=> 1-Acylglycerol + Fatty acid (R02687, EC 3.1.1.3). Catalysed by TAG lipase / steryl ester hydrolase / phospholipase A2 / LPA acyltransferase: 101775418, 101756741.
Step 3: 1-Acylglycerol => Glycerol. 1-Acylglycerol + H2O <=> Glycerol + Fatty acid (R01351, EC 3.1.1.23). Catalysed by acylglycerol lipase: 101763329, 101783985, 101776590, 101774507, 101780690, 101785709.

[Sulfoquinovosyldiacylglycerol (SQDG) biosynthesis, glucose-1P => SQDG (module M01048, complete in this genome)]
Step 1: D-Glucose 1-phosphate => UDP-glucose. UTP + D-Glucose 1-phosphate <=> Diphosphate + UDP-glucose (R00289, EC 2.7.7.9). Catalysed by UTP---glucose-1-phosphate uridylyltransferase: 101759565.
Step 2: UDP-glucose => UDP-6-sulfoquinovose. UDP-glucose + Sulfite <=> UDP-6-sulfoquinovose + H2O (R05775, EC 3.13.1.1). Catalysed by UDP-sulfoquinovose synthase: 101770658.
Step 3: UDP-6-sulfoquinovose + 1,2-Diacyl-sn-glycerol => Sulfoquinovosyldiacylglycerol. UDP-6-sulfoquinovose + 1,2-Diacyl-sn-glycerol <=> Sulfoquinovosyldiacylglycerol + UDP (R06867). Catalysed by sulfoquinovosyltransferase: 101764078, 101779471, 101765158.

[Further reactions]
- sn-Glycerol 3-phosphate => Glycerol. sn-Glycerol 3-phosphate + H2O <=> Glycerol + Orthophosphate (R00841, EC 3.1.3.21). Catalysed by (DL)-glycerol-3-phosphatase: 101768174, 101779112.
- Glycerol => sn-Glycerol 3-phosphate. ATP + Glycerol <=> ADP + sn-Glycerol 3-phosphate (R00847, EC 2.7.1.30). Catalysed by glycerol kinase: 101769024.
- 1,2-Diacyl-sn-glycerol => Phosphatidate. ATP + 1,2-Diacyl-sn-glycerol <=> ADP + Phosphatidate (R02240, EC 2.7.1.107). Catalysed by diacylglycerol kinase (ATP): 101764231, 101767549, 101765720, 101763139, 101754449, 101779858, 101771293, 101783956.
- 1,2-Diacyl-3-beta-D-galactosyl-sn-glycerol => Digalactosyl-diacylglycerol. 1,2-Diacyl-3-beta-D-galactosyl-sn-glycerol + UDP-alpha-D-galactose <=> Digalactosyl-diacylglycerol + UDP (R04469, EC 2.4.1.241). Catalysed by digalactosyldiacylglycerol synthase: 101759231, 101772957, 101764872, 101776547, 101770913.
- Digalactosyl-diacylglycerol => 1,2-Diacyl-3-beta-D-galactosyl-sn-glycerol. Digalactosyl-diacylglycerol + H2O <=> 1,2-Diacyl-3-beta-D-galactosyl-sn-glycerol + D-Galactose (R04470, EC 3.2.1.22). Catalysed by alpha-galactosidase: 101756166, 101783050, 101784704, 101786040, 101778063.
- 1,2-Diacyl-3-beta-D-galactosyl-sn-glycerol => 1,2-Diacyl-3-O-[beta-D-galactosyl-(1->6)-beta-D-galactosyl]-sn-glycerol. 2 1,2-Diacyl-3-beta-D-galactosyl-sn-glycerol <=> 1,2-Diacyl-3-O-[beta-D-galactosyl-(1->6)-beta-D-galactosyl]-sn-glycerol + 1,2-Diacyl-sn-glycerol (R04472, EC 2.4.1.184). Catalysed by galactolipid galactosyltransferase: 101769304.
- 1,2-Diacyl-sn-glycerol => 1,2-Diacyl-3-beta-D-galactosyl-sn-glycerol. UDP-alpha-D-galactose + 1,2-Diacyl-sn-glycerol <=> UDP + 1,2-Diacyl-3-beta-D-galactosyl-sn-glycerol (R02691, EC 2.4.1.46). Catalysed by 1,2-diacylglycerol 3-beta-galactosyltransferase: 101764122, 101764643, 101760868.
- 1,2-Diacyl-sn-glycerol => Triacylglycerol. Phospholipid + 1,2-Diacyl-sn-glycerol <=> Lysophospholipid + Triacylglycerol (R05333, EC 2.3.1.158). Catalysed by phospholipid:diacylglycerol acyltransferase: 101769545.
- D-Glyceraldehyde <=> D-Glycerate. D-Glyceraldehyde + NAD+ + H2O <=> D-Glycerate + NADH + H+ (R01752, EC 1.2.1.3). Catalysed by aldehyde dehydrogenase (NAD+): 101755454, 101761749, 101762488, 101777230, 101782764, 101762799; aldehyde dehydrogenase family 7 member A1: 101759802.
- D-Glycerate => 3-Phospho-D-glycerate. ATP + D-Glycerate <=> ADP + 3-Phospho-D-glycerate (R01514, EC 2.7.1.31). Catalysed by D-glycerate 3-kinase: 101754874, 101787006.
- Glycerol <=> D-Glyceraldehyde. Glycerol + NADP+ <=> D-Glyceraldehyde + NADPH + H+ (R01041, EC 1.1.1.2). Catalysed by alcohol dehydrogenase (NADP+): 101773538, 101773952, 101784005, 101762138, 101762547, 101773129, 101760514.

[Compounds on the reference map, across all species]
UDP-glucose; Acyl-CoA; sn-Glycerol 3-phosphate; D-Glucose 1-phosphate; Glycerone phosphate; Glycerol; Fatty acid; Acyl-[acyl-carrier protein]; Glycerone; 3-Phospho-D-glycerate; D-Glycerate; Phosphatidate; Triacylglycerol; D-Glyceraldehyde; 2-Phospho-D-glycerate; 1,2-Diacyl-sn-glycerol; 1-Acyl-sn-glycerol 3-phosphate; 3-Hydroxypropanal; 1-Acylglycerol; Acyl phosphate; Propane-1,3-diol; 1,2-Diacyl-3-beta-D-galactosyl-sn-glycerol; 3-D-Glucosyl-1,2-diacylglycerol; 2-Acyl-3-O-(beta-D-galactosyl)-sn-glycerol; 1,2-Diacyl-3-[3-(alpha-D-N-acetylneuraminyl)-beta-D-galactosyl]-sn-glycerol; 3-beta-D-Galactosyl-sn-glycerol; Digalactosyl-diacylglycerol; Acyl1-monogalactosyl-diacylglycerol; Diglucosyldiacylglycerol; Glycerophosphoglycoglycerolipid; Lipoteichoic acid; 1,2-Diacyl-3-alpha-D-glucosyl-sn-glycerol; alpha-Kojibiosyldiacylglycerol; UDP-6-sulfoquinovose; Sulfoquinovosyldiacylglycerol; Glycerophosphoglycoglycerolipid; Lipoteichoic acid; 1,2-Diacyl-3-O-[beta-D-galactosyl-(1->6)-beta-D-galactosyl]-sn-glycerol

[Modules complete in this genome]
- Acylglycerol degradation (M00098)
- Triacylglycerol biosynthesis (M00089)
- Sulfoquinovosyldiacylglycerol (SQDG) biosynthesis, glucose-1P => SQDG (M01048)

[Related pathways]
- Glycolysis / Gluconeogenesis; Fatty acid degradation; Glycerophospholipid metabolism
